Organism: Chelatococcus caeni. Proteins placed by automatic annotation (unreviewed entries).

Member: acyl phosphate:glycerol-3-phosphate acyltransferase (EC 2.3.1.275). Genes: plsY (GGR16_001589, A0A840BVI8)
  an acyl phosphate + sn-glycerol 3-phosphate = a 1-acyl-sn-glycero-3-phosphate + phosphate [RHEA:34075]
Member: phosphate acyltransferase (EC 2.3.1.274). Genes: plsX (GGR16_000919, A0A840BTK0)
  a fatty acyl-[ACP] + phosphate = an acyl phosphate + holo-[ACP] [RHEA:42292]

Pathway: phospholipid metabolism (lipid metabolism) in Chelatococcus caeni.
